One subsystem of Gut microbiome atlas model msp_2009, a genome-scale metabolic model of unclassified Ruminococcaceae (metagenomic species pangenome msp_2009): 8 reactions.
The model file names no subsystems; reactions are grouped by the subsystem or pathway that their identifiers have in BiGG, VMH, KEGG or MetaCyc, so a group may be only a fragment of its pathway.

1. 2-Acetolactate pyruvate-lyase (carboxylating), EC 2.2.1.6, 4.1.3.18
   2 Pyruvate + H+ => CO2 + ALCTT  (cytosol)

2. 2,3-Dihydroxy-3-methylbutanoate hydro-lyase, EC 4.2.1.9
   2,3-Dihydroxy-isovalerate => H2O + 3-Methyl-2-oxobutanoate  (cytosol)

3. ATP:pantothenate 4'-phosphotransferase, EC 2.7.1.33, 2.7.1.34
   ATP + Pantetheine => ADP + Phosphopantetheine  (cytosol)

4. ATP:pantetheine-4'-phosphate adenylyltransferase, EC 2.7.7.3
   ATP + Phosphopantetheine <=> PPi + Dephospho-CoA  (cytosol)

5. ATP:dephospho-CoA 3'-phosphotransferase, EC 2.7.1.24
   ATP + Dephospho-CoA => ADP + CoA  (cytosol)

6. ATP:pantothenate 4'-phosphotransferase, EC 2.7.1.33
   ATP + N-Pantothenoylcysteine <=> ADP + (R)-4'-Phosphopantothenoyl-L-cysteine  (cytosol)

7. N-[(R)-4'-Phosphopantothenoyl]-L-cysteine carboxy-lyase, EC 4.1.1.36
   H+ + (R)-4'-Phosphopantothenoyl-L-cysteine => CO2 + Phosphopantetheine  (cytosol)

8. ATP:pantothenate 4'-phosphotransferase, EC 2.7.1.33
   ATP + PAN => ADP + 4-phosphopantothenate  (cytosol)

Subsystem: Pantothenate and CoA biosynthesis